A KEGG organism pathway
Organism: Dermabacter jinjuensis (Prokaryotes > Bacteria > Actinomycetota > Dermabacter)
The steps and any description are KEGG's general ones. This genome's genes are matched to them by orthology.

Genes
  COP05_01600: endonuclease III [K10773; EC 3.2.2.-, 4.2.99.18]
  COP05_09250: uracil-DNA glycosylase [K03648; EC 3.2.2.27]
  COP05_06545: adenine glycosylase [K03575; EC 3.2.2.31]
  COP05_04645: bifunctional DNA-formamidopyrimidine glycosylase/DNA-(apurinic or apyrimidinic site) lyase [K10563; EC 3.2.2.23, 4.2.99.18]
  COP05_07055: DNA glycosylase [K05522; EC 3.2.2.-, 4.2.99.18]
  COP05_06110: DNA-3-methyladenine glycosidase [K01246; EC 3.2.2.20]
  COP05_01675: exodeoxyribonuclease III [K01142; EC 3.1.11.2]
  COP05_03360: exodeoxyribonuclease III [K01142; EC 3.1.11.2]
  COP05_05200: DNA polymerase I [K02335; EC 2.7.7.7]
  COP05_04405: DNA ligase (NAD(+)) LigA [K01972; EC 6.5.1.2]

The pathway described above: Base excision repair - Dermabacter jinjuensis
KEGG pathway djj03410
Class: Genetic Information Processing > Replication and repair
